A KEGG organism pathway
Organism: Methylocaldum gracile subsp. desertum (Prokaryotes > Bacteria > other Gammaproteobacteria > Methylocaldum)
Projected from a reference pathway through KEGG orthologs, so not all of it need apply to this organism.
Only part of this genome's gene assignments is listed here.

Reactions:
- (2S,4S)-4-Hydroxy-2,3,4,5-tetrahydrodipicolinate => 2,3,4,5-Tetrahydrodipicolinate. 2,3,4,5-Tetrahydrodipicolinate + NAD+ + H2O <=> (2S,4S)-4-Hydroxy-2,3,4,5-tetrahydrodipicolinate + NADH + H+ (R04198, EC 1.17.1.8). Catalysed by 4-hydroxy-tetrahydrodipicolinate reductase: dapB (ACR2R6_22205).
- (2S,4S)-4-Hydroxy-2,3,4,5-tetrahydrodipicolinate => 2,3,4,5-Tetrahydrodipicolinate. 2,3,4,5-Tetrahydrodipicolinate + NADP+ + H2O <=> (2S,4S)-4-Hydroxy-2,3,4,5-tetrahydrodipicolinate + NADPH + H+ (R04199, EC 1.17.1.8). Catalysed by 4-hydroxy-tetrahydrodipicolinate reductase: dapB.
- 2,3,4,5-Tetrahydrodipicolinate => N-Succinyl-2-L-amino-6-oxoheptanedioate. Succinyl-CoA + 2,3,4,5-Tetrahydrodipicolinate + H2O <=> CoA + N-Succinyl-2-L-amino-6-oxoheptanedioate (R04365, EC 2.3.1.117). Catalysed by 2,3,4,5-tetrahydropyridine-2,6-dicarboxylate N-succinyltransferase: dapD (ACR2R6_22495).

The pathway described above: Lysine biosynthesis - Methylocaldum gracile subsp. desertum
KEGG pathway mgrd00300
Class: Metabolism > Amino acid metabolism
